Biosynthesis of unsaturated fatty acids - Pseudomonas antarctica
KEGG pathway panr01040
Organism: Pseudomonas antarctica (Prokaryotes > Bacteria > other Gammaproteobacteria > Pseudomonas)
Genes are placed on KEGG's reference pathway by orthology. The organism may not use every step.
Class: Metabolism > Lipid metabolism

Reactions:
  Palmitoyl-CoA => Hexadecanoic acid. Palmitoyl-CoA + H2O <=> CoA + Hexadecanoic acid (R01274, EC 3.1.2.2, 3.1.2.20, 3.1.2.-). Catalysed by acyl-CoA thioesterase I: A7J50_1851; acyl-CoA thioesterase II: A7J50_5089; acyl-CoA thioesterase: A7J50_5786.
  Stearoyl-CoA => Oleoyl-CoA. Stearoyl-CoA + 2 Ferrocytochrome b5 + Oxygen + 2 H+ <=> Oleoyl-CoA + 2 Ferricytochrome b5 + 2 H2O (R02222, EC 1.14.19.1). Catalysed by stearoyl-CoA desaturase (Delta-9 desaturase): A7J50_0194.
  Palmitoyl-CoA => Palmitoleoyl-CoA. Palmitoyl-CoA + 2 Ferrocytochrome b5 + Oxygen + 2 H+ <=> Palmitoleoyl-CoA + 2 Ferricytochrome b5 + 2 H2O (R12173, EC 1.14.19.1). Catalysed by stearoyl-CoA desaturase (Delta-9 desaturase): A7J50_0194.
